One subsystem of Gut microbiome atlas model msp_1130, a genome-scale metabolic model of unclassified Muribaculaceae (metagenomic species pangenome msp_1130): 10 reactions.
The model file names no subsystems; reactions are grouped by the subsystem or pathway that their identifiers have in BiGG, VMH, KEGG or MetaCyc, so a group may be only a fragment of its pathway.

1. 5'-deoxy-5-fluorocytidine aminohydrolase, EC 3.5.4.5
   NH3 + Doxifluridine → H2O + H+ + 5'-Deoxy-5-fluorocytidine  (cytosol)

2. 5-fluorouridine:phosphate alpha-D-ribosyltransferase, EC 2.4.2.3
   Ribose 1-phosphate + 5-FU ⇌ Phosphate + H+ + 5-Fluorouridine  (cytosol)

3. ATP:5-fluorouridine 5'-phosphotransferase, EC 2.7.1.48
   ATP + 5-Fluorouridine ⇌ ADP + 5-Fluorouridine monophosphate  (cytosol)

4. 5-fluorouridine monophosphate:diphosphate, EC 2.4.2.10
   PRPP + 5-FU → PPi + 5-Fluorouridine monophosphate  (cytosol)

5. ATP:5-fluorodeoxyuridine 5'-phosphotransferase, EC 2.7.1.21
   ATP + Floxuridine → ADP + 5-Fluorodeoxyuridine monophosphate  (cytosol)

6. 6-thioinosine 5'-monophosphate:diphosphate, EC 2.4.2.8
   PRPP + Mercaptopurine ⇌ PPi + 6-Thioinosine 5'-monophosphate  (cytosol)

7. 6-thioinosine 5'-monophosphate:NAD+ oxidoreductase, EC 1.1.1.205
   H2O + NAD + 6-Thioinosine 5'-monophosphate ⇌ NADH + H+ + 6-Thioxanthine 5'-monophosphate  (cytosol)

8. 6-methylthiopurine 5'-monophosphate ribonucleotide:diphosphate, EC 2.4.2.8
   PRPP + 6-Methylmercaptopurine → PPi + 6-Methylthioinosine-5'-monophosphate  (cytosol)

9. 6-thioguanosine monophosphate:diphosphate, EC 2.4.2.8
   PRPP + Thioguanine ⇌ PPi + 6-Thioguanosine monophosphate  (cytosol)

10. 6-thioxanthine 5'-monophosphate:L-glutamine amido-ligase, EC 6.3.5.2
   PPi + AMP + L-Glutamate + H+ + 6-Thioguanosine monophosphate → H2O + ATP + L-Glutamine + 6-Thioxanthine 5'-monophosphate  (cytosol)

Subsystem: Drug metabolism - other enzymes